Inorganic Ion Transport and Metabolism in Lactobacillus kullabergensis Biut2
Subsystem of EMBL GEMs Lactobacillus kullabergensis Biut2, a genome-scale metabolic model of Lactobacillus kullabergensis Biut2. It holds 26 reactions and 10 genes.
The model file names no subsystems; reactions are grouped by the subsystem or pathway that their identifiers have in BiGG, VMH, KEGG or MetaCyc, so a group may be only a fragment of its pathway.

1. Chloride transport out via proton antiport (2:1) (periplasm)
   H+ [cytosol] + 2 Chloride [periplasm] -> 2 Chloride [cytosol] + H+ [periplasm]
   Genes: WP_045928861.1

2. Iron (II) transport via ABC system (periplasm)
   ATP [cytosol] + H2O [cytosol] + Fe2+ [periplasm] -> ADP [cytosol] + Fe2+ [cytosol] + H+ [cytosol] + Phosphate [cytosol]
   Genes: WP_045928120.1

3. Fe-enterobactin transport via ABC system (periplasm), EC 3.6.3.34
   ATP [cytosol] + H2O [cytosol] + Fe-enterobactin [periplasm] -> ADP [cytosol] + Fe-enterobactin [cytosol] + H+ [cytosol] + Phosphate [cytosol]

4. Fe-enterobactin reduction (Fe(III)-unloading)
   FADH2 + 2 Fe-enterobactin -> 2 Enterochelin + FAD + 2 Fe2+ + 2 H+  (cytosol)

5. Enterochelin transport (secretion periplasm)
   Enterochelin [periplasm] + H+ [periplasm] -> H+ [cytosol] + Enterochelin [extracellular space]

6. Ferroxidase, EC 1.16.3.1
   4 Fe2+ + 4 H+ + O2 -> 4 Fe3+ + 2 H2O  (periplasm)
   Genes: WP_045928610.1

7. Potassium transport in via proton symport (periplasm)
   H+ [periplasm] + Potassium [periplasm] -> H+ [cytosol] + Potassium [cytosol]
   Genes: WP_045928662.1

8. Magnesium (Mg+2) ABC transporter (ubtake, periplasm), EC 3.6.3.2
   ATP [cytosol] + H2O [cytosol] + Magnesium [periplasm] -> ADP [cytosol] + H+ [cytosol] + Magnesium [cytosol] + Phosphate [cytosol]
   Genes: WP_045927259.1 or WP_045927700.1 or WP_045928574.1

9. Manganese (Mn+2) transport out via proton antiport (periplasm)
   Mn2+ [cytosol] + H+ [periplasm] -> H+ [cytosol] + Mn2+ [periplasm]
   Genes: WP_045928424.1

10. Ammonia reversible transport (periplasm)
   Ammonium [periplasm] <-> Ammonium [cytosol]
   Genes: none (spontaneous)

11. O2 transport via diffusion (periplasm)
   O2 [periplasm] <-> O2 [cytosol]
   Genes: none (spontaneous)

12. Salmochelin S4 Fe III transport via ABC system periplasm
   ATP [cytosol] + H2O [cytosol] + Salmochelin-S4-Fe-III [periplasm] -> ADP [cytosol] + H+ [cytosol] + Phosphate [cytosol] + Salmochelin-S4-Fe-III [cytosol]

13. Salmochelin S4 Fe III reduction Fe III unloading
   FADH2 + 2 Salmochelin-S4-Fe-III -> FAD + 2 Fe2+ + 2 H+ + 2 Salmochelin-S4  (cytosol)

14. Salmochelin S4 transport secretion periplasm
   H+ [periplasm] + Salmochelin-S4 [periplasm] -> H+ [cytosol] + Salmochelin-S4 [extracellular space]

15. Cadmium (Cd+2) transport out via proton antiport (periplasm)
   Cadmium [cytosol] + H+ [periplasm] -> H+ [cytosol] + Cadmium [periplasm]
   Genes: WP_045928424.1

16. Cadmium (+2) transport in via permease (no H+)
   Cadmium [periplasm] -> Cadmium [cytosol]

17. Cobalt (Co+2) ABC transporter (periplasm)
   ATP [cytosol] + Co2+ [cytosol] + H2O [cytosol] -> ADP [cytosol] + H+ [cytosol] + Phosphate [cytosol] + Co2+ [periplasm]
   Genes: WP_045928841.1

18. Cobalt II transport via ABC system periplasm I
   ATP [cytosol] + H2O [cytosol] + Co2+ [periplasm] -> ADP [cytosol] + Co2+ [cytosol] + H+ [cytosol] + Phosphate [cytosol]

19. Cobalt (Co+2) transport out via proton antiport (periplasm)
   Co2+ [cytosol] + H+ [periplasm] -> H+ [cytosol] + Co2+ [periplasm]
   Genes: WP_045928424.1

20. Copper (Cu+2) ABC transporter (periplasm), EC 3.6.3.4
   ATP [cytosol] + Cu2+ [cytosol] + H2O [cytosol] -> ADP [cytosol] + H+ [cytosol] + Phosphate [cytosol] + Cu2+ [periplasm]
   Genes: WP_045927851.1

21. Copper transport in via permease (no H+)
   Cu2+ [periplasm] -> Cu2+ [cytosol]

22. Nickle (Ni+2) transport out via proton antiport (periplasm)
   Nickel [cytosol] + H+ [periplasm] -> H+ [cytosol] + Nickel [periplasm]
   Genes: WP_045928424.1

23. Nickel transport via ABC system (uptake, periplasm), EC 3.6.3.24
   ATP [cytosol] + H2O [cytosol] + Nickel [periplasm] -> ADP [cytosol] + H+ [cytosol] + Nickel [cytosol] + Phosphate [cytosol]
   Genes: WP_045928574.1

24. Zinc (Zn+2) ABC transporter, efflux (periplasm), EC 3.6.3.5
   ATP [cytosol] + H2O [cytosol] + Zinc [cytosol] -> ADP [cytosol] + H+ [cytosol] + Phosphate [cytosol] + Zinc [periplasm]
   Genes: WP_045928841.1

25. Zinc transport in via permease (no H+)
   Zinc [periplasm] -> Zinc [cytosol]

26. Zinc (Zn+2) transport out via proton antiport (periplasm)
   Zinc [cytosol] + H+ [periplasm] -> H+ [cytosol] + Zinc [periplasm]
   Genes: WP_045928424.1